Reactions with no subsystem in Aspergillus oryzae (part 1 of 2)
Subsystem of pAo_NRRL_3488 (panAsp-GEM), a genome-scale metabolic model of Aspergillus oryzae. It holds 238 reactions and 82 genes.

- H2O + 5-Hydroxy-N-formylkynurenine -> formate + 5-Hydroxykynurenine in the cytoplasm. Aryl-formylamine amidohydrolase (EC 3.5.1.9), encoded by cluster_12876. Added from OtherAsp via addRxnsAndMets()
- NADH + L-1-pyrroline-3-hydroxy-5-carboxylate -> trans-4-hydroxy-L-proline + NAD(+) in the cytoplasm. trans-4-Hydroxy-L-proline:NAD+ 5-oxidoreductase (EC 1.5.1.2), encoded by cluster_12577. Added from OtherAsp via addRxnsAndMets()
- NADH + (S)-1-pyrroline-5-carboxylate <-> NAD(+) + L-proline in the cytoplasm. L-Proline:NAD+ 5-oxidoreductase (EC 1.5.1.2), encoded by cluster_12577. Added from OtherAsp via addRxnsAndMets()
- 0.00019 coenzyme A + 1e-05 FAD + 0.00265 NAD(+) + 0.00015 NADH + 0.00057 NADP(+) + 0.0027 NADPH + 0.00099 riboflavin -> Cofactor in the cytoplasm. Cofactor formation, no gene assigned.
- 4-Hydroxyphenylacetaldehyde + H2O + NAD(+) -> 4-Hydroxyphenylacetate + NADH in the cytoplasm. Tyramine gap1, no gene assigned.
- 4-Hydroxyphenylacetate + NADH + oxygen -> homogentisate + NAD(+) + H2O in the cytoplasm. Tyramine gap2, no gene assigned.
- L-Gulonate + NAD(+) -> 2-keto-L-gulonate + NADH in the cytoplasm. myo_Inositol gap1, no gene assigned.
- 2-keto-L-gulonate + NADH -> L-idonate + NAD(+) in the cytoplasm. myo_Inositol gap2, no gene assigned.
- L-idonate + NAD(+) -> 5-keto-D-gluconate + NADH in the cytoplasm. myo_Inositol gap4, no gene assigned.
- 5-keto-D-gluconate + NADH -> D-gluconate + NAD(+) in the cytoplasm. myo_Inositol gap5, no gene assigned.
- 2-keto-L-gulonate + NADPH -> L-idonate + NADP(+) in the cytoplasm. myo_Inositol gap3, no gene assigned.
- NADP(+) + acyl-[acp] <-> hydrogen + NADPH + trans-2,3-Dehydroacyl-[acyl-carrier protein] in the cytoplasm. acyl-[acyl-carrier protein]:NADP+ oxidoreductase (EC 1.3.1.-, 1.3.1.10, 1.3.1.104, 1.3.1.39), encoded by cluster_115 or cluster_541 or cluster_94. Added from OtherAsp via addRxnsAndMets()
- 3-hydroxypalmitoyl-[acp] + NADP(+) <-> 3-oxopalmitoyl-[acp] + hydrogen + NADPH in the cytoplasm. (3R)-3-hydroxypalmitoyl-[acyl-carrier-protein]:NADP+ oxidoreductase (EC 1.1.1.-, 1.1.1.100, 2.3.1.85, 2.3.1.86), encoded by cluster_115 or cluster_541 or cluster_94. Added from OtherAsp via addRxnsAndMets()
- palmitoyl-[acp] + NADP(+) <-> trans-hexadec-2-enoyl-[acp] + hydrogen + NADPH in the cytoplasm. hexadecanoyl-[acp]:NADP+ trans-2-oxidoreductase (EC 1.3.1.-, 1.3.1.10, 1.3.1.104, 1.3.1.39), encoded by cluster_115 or cluster_541 or cluster_94. Added from OtherAsp via addRxnsAndMets()
- oxygen + Reduced FMN + Ethylnitronate + hydrogen -> acetaldehyde + FMN + H2O + nitrite in the cytoplasm. ethylnitronate:oxygen 2-oxidoreductase (nitrite-forming) (EC 1.13.12.16), encoded by cluster_12053. Added from OtherAsp via addRxnsAndMets()
- hexanoyl-[acp] + NADP(+) <-> trans-hex-2-enoyl-[acp] + hydrogen + NADPH in the cytoplasm. hexanoyl-[acp]:NADP+ trans-2-oxidoreductase (EC 1.3.1.-, 1.3.1.10, 1.3.1.104, 1.3.1.39), encoded by cluster_115 or cluster_541 or cluster_94. Added from OtherAsp via addRxnsAndMets()
- 3-hydroxyoctanoyl-[acp] + NADP(+) <-> 3-oxooctanoyl-[acp] + hydrogen + NADPH in the cytoplasm. (3R)-3-hydroxyoctanoyl-[acyl-carrier-protein]:NADP+ oxidoreductase (EC 1.1.1.-, 1.1.1.100, 2.3.1.85, 2.3.1.86), encoded by cluster_115 or cluster_541 or cluster_94. Added from OtherAsp via addRxnsAndMets()
- lauroyl-[acp] + NADP(+) <-> trans-dodec-2-enoyl-[acp] + hydrogen + NADPH in the cytoplasm. dodecanoyl-[acp]:NADP+ trans-2-oxidoreductase (EC 1.3.1.-, 1.3.1.10, 1.3.1.104, 1.3.1.39), encoded by cluster_115 or cluster_541 or cluster_94. Added from OtherAsp via addRxnsAndMets()
- 3-hydroxylauroyl-[acp] + NADP(+) <-> 3-oxolauroyl-[acp] + hydrogen + NADPH in the cytoplasm. (3R)-3-hydroxydodecanoyl-[acyl-carrier-protein]:NADP+ oxidoreductase (EC 1.1.1.-, 1.1.1.100, 2.3.1.85, 2.3.1.86), encoded by cluster_115 or cluster_541 or cluster_94. Added from OtherAsp via addRxnsAndMets()
- 3-hydroxymyristoyl-[acp] + NADP(+) <-> 3-oxomyristoyl-[acp] + hydrogen + NADPH in the cytoplasm. (3R)-3-hydroxytetradecanoyl-[acyl-carrier-protein]:NADP+ oxidoreductase (EC 1.1.1.-, 1.1.1.100, 2.3.1.85, 2.3.1.86), encoded by cluster_115 or cluster_541 or cluster_94. Added from OtherAsp via addRxnsAndMets()
- butyryl-[acp] + NADP(+) <-> trans-but-2-enoyl-[acp] + hydrogen + NADPH in the cytoplasm. butyryl-[acp]:NADP+ trans-2-oxidoreductase (EC 1.3.1.-, 1.3.1.10, 1.3.1.104, 1.3.1.39), encoded by cluster_115 or cluster_541 or cluster_94. Added from OtherAsp via addRxnsAndMets()
- 3-hydroxyhexanoyl-[acp] + NADP(+) <-> 3-oxohexanoyl-[acp] + hydrogen + NADPH in the cytoplasm. (3R)-3-hydroxyhexanoyl-[acyl-carrier-protein]:NADP+ oxidoreductase (EC 1.1.1.-, 1.1.1.100, 2.3.1.85, 2.3.1.86), encoded by cluster_115 or cluster_541 or cluster_94. Added from OtherAsp via addRxnsAndMets()
- lauroyl-[acp] + hydrogen + malonyl-[acp] -> 3-oxomyristoyl-[acp] + CO2 + acyl-carrier protein in the cytoplasm. 3-oxoacyl-[acyl-carrier-protein] synthase (EC 2.3.1.41), encoded by cluster_8586. Added from niger via addRxnsAndMets()
- palmitoyl-[acp] + H2O <-> palmitate + acyl-carrier protein in the cytoplasm. hexadecanoyl-[acyl-carrier protein] hydrolase (EC 2.3.1.85, 3.1.2.14), encoded by cluster_115 or cluster_541 or cluster_94. Added from OtherAsp via addRxnsAndMets()
- acetyl-[acp] + malonyl-[acp] <-> CO2 + acyl-carrier protein + Acetoacetyl-[acp] in the cytoplasm. Acyl-[acyl-carrier-protein]:malonyl-[acyl-carrier-protein] C-acyltransferase (decarboxylating) (EC 2.3.1.179, 2.3.1.41, 2.3.1.85, 2.3.1.86), encoded by cluster_115 or cluster_541 or cluster_94. Added from OtherAsp via addRxnsAndMets()
- lauroyl-[acp] + malonyl-[acp] <-> 3-oxomyristoyl-[acp] + CO2 + acyl-carrier protein in the cytoplasm. dodecanoyl-[acyl-carrier-protein]:malonyl-[acyl-carrier-protein] C-acyltransferase (decarboxylating) (EC 2.3.1.179, 2.3.1.41, 2.3.1.85, 2.3.1.86), encoded by cluster_115 or cluster_541 or cluster_94. Added from OtherAsp via addRxnsAndMets()
- acetyl-CoA + acyl-carrier protein <-> acetyl-[acp] + coenzyme A in the cytoplasm. acetyl-CoA:[acyl-carrier-protein] S-acetyltransferase (EC 2.3.1.-, 2.3.1.38, 2.3.1.85, 2.3.1.86), encoded by cluster_115 or cluster_541 or cluster_94. Added from OtherAsp via addRxnsAndMets()
- acetyl-[acp] + malonyl-[acp] -> CO2 + acyl-carrier protein + Acetoacetyl-[acp] in the cytoplasm. 3-oxoacyl-[acyl-carrier-protein] synthase (EC 2.3.1.41), encoded by cluster_8586. Added from niger via addRxnsAndMets()
- decanoyl-[acp] + malonyl-[acp] <-> 3-oxolauroyl-[acp] + CO2 + acyl-carrier protein in the cytoplasm. Decanoyl-[acyl-carrier protein]:malonyl-[acyl-carrier-protein] C-acyltransferase (decarboxylating) (EC 2.3.1.179, 2.3.1.41, 2.3.1.85, 2.3.1.86), encoded by cluster_115 or cluster_541 or cluster_94. Added from OtherAsp via addRxnsAndMets()
- hexanoyl-[acp] + malonyl-[acp] <-> 3-oxooctanoyl-[acp] + CO2 + acyl-carrier protein in the cytoplasm. hexanoyl-[acyl-carrier protein]:malonyl-[acyl-carrier-protein] C-acyltransferase (decarboxylating) (EC 2.3.1.179, 2.3.1.41, 2.3.1.85, 2.3.1.86), encoded by cluster_115 or cluster_541 or cluster_94. Added from OtherAsp via addRxnsAndMets()
- hexanoyl-[acp] + 7 malonyl-CoA <-> 7 CO2 + 7 coenzyme A + 2 H2O + acyl-carrier protein + Norsolorinic acid anthrone in the cytoplasm. malonyl-CoA:hexanoate malonyltransferase (norsolorinic acid anthrone-forming) (EC 2.3.1.221), encoded by cluster_4538. Added from OtherAsp via addRxnsAndMets()
- myristoyl-[acp] + malonyl-[acp] <-> 3-oxopalmitoyl-[acp] + CO2 + acyl-carrier protein in the cytoplasm. Tetradecanoyl-[acyl-carrier protein]:malonyl-[acyl-carrier-protein] C-acyltransferase (decarboxylating) (EC 2.3.1.179, 2.3.1.41, 2.3.1.85, 2.3.1.86), encoded by cluster_115 or cluster_541 or cluster_94. Added from OtherAsp via addRxnsAndMets()
- myristoyl-[acp] + H2O <-> myristate + acyl-carrier protein in the cytoplasm. tetradecanoyl-[acyl-carrier protein] hydrolase (EC 3.1.2.14), encoded by cluster_115 or cluster_541 or cluster_94. Added from OtherAsp via addRxnsAndMets()
- butyryl-[acp] + malonyl-[acp] <-> 3-oxohexanoyl-[acp] + CO2 + acyl-carrier protein in the cytoplasm. butyryl-[acyl-carrier protein]:malonyl-[acyl-carrier-protein] C-acyltransferase (decarboxylating) (EC 2.3.1.179, 2.3.1.41, 2.3.1.85, 2.3.1.86), encoded by cluster_115 or cluster_541 or cluster_94. Added from OtherAsp via addRxnsAndMets()
- octanoyl-[acp] + malonyl-[acp] <-> 3-oxodecanoyl-[acp] + CO2 + acyl-carrier protein in the cytoplasm. Octanoyl-[acyl-carrier protein]:malonyl-[acyl-carrier-protein] C-acyltransferase (decarboxylating) (EC 2.3.1.179, 2.3.1.41, 2.3.1.85, 2.3.1.86), encoded by cluster_115 or cluster_541 or cluster_94. Added from OtherAsp via addRxnsAndMets()
- 3-hydroxybutyryl-[acp] + NADP(+) <-> hydrogen + NADPH + Acetoacetyl-[acp] in the cytoplasm. (3R)-3-hydroxybutanoyl-[acyl-carrier protein]:NADP+ oxidoreductase (EC 1.1.1.-, 1.1.1.100, 2.3.1.85, 2.3.1.86), encoded by cluster_115 or cluster_541 or cluster_94. Added from OtherAsp via addRxnsAndMets()
- octanoyl-[acp] + NADP(+) <-> trans-oct-2-enoyl-[acp] + hydrogen + NADPH in the cytoplasm. octanoyl-[acp]:NADP+ trans-2-oxidoreductase (EC 1.3.1.-, 1.3.1.10, 1.3.1.104, 1.3.1.39), encoded by cluster_115 or cluster_541 or cluster_94. Added from OtherAsp via addRxnsAndMets()
- myristoyl-[acp] + NADP(+) <-> trans-tetradec-2-enoyl-[acp] + hydrogen + NADPH in the cytoplasm. tetradecanoyl-[acp]:NADP+ trans-2-oxidoreductase (EC 1.3.1.-, 1.3.1.10, 1.3.1.104, 1.3.1.39), encoded by cluster_115 or cluster_541 or cluster_94. Added from OtherAsp via addRxnsAndMets()
- hydrogen + NADPH + Acceptor <-> NADP(+) + Reduced acceptor in the cytoplasm. NADPH:acceptor oxidoreductase (EC 1.6.99.1), encoded by cluster_9740. Added from OtherAsp via addRxnsAndMets()
- NADPH + oxygen + Estrone <-> H2O + NADP(+) + 16alpha-Hydroxyestrone in the cytoplasm. OtherAsp_R02356 (EC 1.14.14.-, 1.14.14.1), encoded by cluster_7828. Added from OtherAsp via addRxnsAndMets()
- decanoyl-[acp] + NADP(+) -> trans-dec-2-enoyl-[acp] + hydrogen + NADPH in the cytoplasm. decanoyl-[acp]:NADP+ trans-2-oxidoreductase (EC 1.3.1.-, 1.3.1.10, 1.3.1.104, 1.3.1.39), encoded by cluster_115 or cluster_541 or cluster_94. Added from OtherAsp via addRxnsAndMets()
- glycerol + NADP(+) <-> glycerone + NADPH in the cytoplasm. glycerol:NADP+ 2-oxidoreductase (glycerone-forming) (EC 1.1.1.156), encoded by cluster_12485 or cluster_7161. Added from OtherAsp via addRxnsAndMets()
- D-mannitol + NADP(+) <-> D-fructose + NADPH in the cytoplasm. Mannitol 2-dehydrogenase (NADP+) (EC 1.1.1.138), encoded by cluster_14338. Added from niger via addRxnsAndMets()
- L-Rhamnose + NADP(+) -> L-rhamnono-1,4-lactone + NADPH in the cytoplasm. Rhamnose r2, no gene assigned.
- H2O + L-rhamnono-1,4-lactone <-> L-Rhamnonic acid in the cytoplasm. L-rhamnonic acid lactonase (EC 3.1.1.65), encoded by cluster_9657. Added from niger via addRxnsAndMets()
- L-Rhamnonic acid -> H2O + 2-Dehydro-3-deoxy-L-rhamnonate in the cytoplasm. Rhamnose r4, no gene assigned.
- 2-Dehydro-3-deoxy-L-rhamnonate -> pyruvate + (S)-lactaldehyde in the cytoplasm. Rhamnose r5, no gene assigned.
- 2 pyruvate -> CO2 + (S)-2-Acetolactate in the cytoplasm. pyruvate:pyruvate acetaldehydetransferase (decarboxylating); (EC 2.2.1.6), encoded by cluster_6325. Added from OtherAsp via addRxnsAndMets()
- thiamin diphosphate + (S)-2-Acetolactate <-> pyruvate + 2-(alpha-Hydroxyethyl)thiamine diphosphate in the cytoplasm. (S)-2-Acetolactate pyruvate-lyase (carboxylating) (EC 2.2.1.6), encoded by cluster_6325. Added from OtherAsp via addRxnsAndMets()
- 2 pyruvate -> CO2 + 2-acetolactate in the cytoplasm. pyruvate:pyruvate acetaldehydetransferase (decarboxylating); (EC 2.2.1.6), encoded by cluster_6325. Added from OtherAsp via addRxnsAndMets()
- thiamin diphosphate + 2-acetolactate <-> pyruvate + 2-(alpha-Hydroxyethyl)thiamine diphosphate in the cytoplasm. 2-Acetolactate pyruvate-lyase (carboxylating) (EC 2.2.1.6), encoded by cluster_6325. Added from OtherAsp via addRxnsAndMets()
- 2-oxobutanoate + pyruvate <-> CO2 + (S)-2-Aceto-2-hydroxybutanoate in the cytoplasm. pyruvate:2-oxobutanoate acetaldehydetransferase (decarboxylating) (EC 2.2.1.6), encoded by cluster_6325. Added from OtherAsp via addRxnsAndMets()
- 2-oxobutanoate + 2-(alpha-Hydroxyethyl)thiamine diphosphate <-> thiamin diphosphate + (S)-2-Aceto-2-hydroxybutanoate in the cytoplasm. (S)-2-Aceto-2-hydroxybutanoate pyruvate-lyase (carboxylating) (EC 2.2.1.6), encoded by cluster_6325. Added from OtherAsp via addRxnsAndMets()
- pyruvate + thiamin diphosphate -> CO2 + 2-(alpha-Hydroxyethyl)thiamine diphosphate in the cytoplasm. pyruvate:thiamin diphosphate acetaldehydetransferase (decarboxylating) (EC 1.2.4.1, 2.2.1.6, 4.1.1.1), encoded by cluster_6325. Added from OtherAsp via addRxnsAndMets()
- Adonitol + NADP(+) -> NADPH + D-ribose in the cytoplasm. Adonitol gap2, encoded by cluster_6864.
- phenylacetate <-> 4-Hydroxyphenylacetate in the cytoplasm. b_Phenylethylamine gap2, no gene assigned.
- H2O + Sphingomyelin <-> choline + Ceramide 1-phosphate in the extracellular. Sphingomyelin ceramide-phosphohydrolase (EC 3.1.4.41), encoded by cluster_1102. Added from OtherAsp via addRxnsAndMets()
- 2 NADPH + oxygen + Pyranonigrin J -> 4 hydrogen + H2O + 2 NADP(+) + De-methyl pyranonigrin H in the cytoplasm. Cyclization of pyranonigrin J, encoded by cluster_9879. Added from niger via addRxnsAndMets()
- ATP + 5-PP-InsP5 -> ADP + 1D-myo-Inositol 1,5-bis(diphosphate) 2,3,4,6-tetrakisphosphate in the cytoplasm. ATP:1D-myo-inositol-5-diphosphate-pentakisphosphate phosphotransferase (EC 2.7.4.24), encoded by cluster_10075. Added from OtherAsp via addRxnsAndMets()
- isopentenyl diphosphate <-> Dimethylallyl diphosphate in the peroxisome. isopentenyl-diphosphate Delta3-Delta2-isomerase (EC 5.3.3.2), encoded by cluster_15846. Added from OtherAsp via addRxnsAndMets()
- NADPH + oxygen + Dehydroepiandrosterone -> H2O + NADP(+) + 16alpha-Hydroxydehydroepiandrosterone in the cytoplasm. OtherAsp_R03408 (EC 1.14.14.-, 1.14.14.1), encoded by cluster_7828. Added from OtherAsp via addRxnsAndMets()
- chitin -> N-acetyl-D-glucosamine in the extracellular. [1,4-(N-Acetyl-beta-D-glucosaminyl)]n glycanohydrolase (EC 3.2.1.14), encoded by cluster_9799. Added from fumigatus via addRxnsAndMets()
- 5alpha-cholest-7-en-3beta-ol <-> 5alpha-Cholest-8-en-3beta-ol in the cytoplasm. 5alpha-Cholest-7-en-3beta-ol delta7-delta8-isomerase (EC 5.3.3.5), encoded by cluster_15724. Added from OtherAsp via addRxnsAndMets()
- acetyl-CoA + 5 malonyl-CoA + 2 NADPH + S-adenosyl-L-methionine -> 5 CO2 + 6 coenzyme A + H2O + S-adenosyl-L-homocysteine + 2 NADP(+) + FK17-P2a in the cytoplasm. Formation of FK17-P2a, encoded by cluster_3896. Added from niger via addRxnsAndMets()
- S-adenosyl-L-methionine + 6-Hydroxytryprostatin B <-> S-adenosyl-L-homocysteine + Tryprostatin A in the cytoplasm. S-adenosyl-L-methionine:6-hydroxytryprostatin B O-methyltransferase (EC 2.1.1.293), encoded by cluster_10239 or cluster_10662. Added from OtherAsp via addRxnsAndMets()
- 6 H2O + 5 S-adenosyl-L-methionine + 2 demethylmenaquinone-8 <-> 5 S-adenosyl-L-homocysteine + 5 Menaquinone in the cytoplasm. Methyltransferases (EC 2.1.1.-), encoded by cluster_8689. Added from fumigatus via addRxnsAndMets()
- S-adenosyl-L-methionine + Protein N6,N6-dimethyl-L-lysine <-> S-adenosyl-L-homocysteine + Protein N6,N6,N6-trimethyl-L-lysine in the cytoplasm. S-adenosyl-L-methionine:cytochrome-c-L-lysine N6-methyltransferase (EC 2.1.1.354, 2.1.1.355, 2.1.1.59, 2.1.1.60), encoded by cluster_5814 or cluster_6869. Added from OtherAsp via addRxnsAndMets()
- S-adenosyl-L-methionine + Protein lysine <-> S-adenosyl-L-homocysteine + Protein N6-methyl-L-lysine in the cytoplasm. OtherAsp_R03875 (EC 2.1.1.354, 2.1.1.355, 2.1.1.59, 2.1.1.60), encoded by cluster_5814 or cluster_6869. Added from OtherAsp via addRxnsAndMets()
- S-adenosyl-L-methionine + Protein N6-methyl-L-lysine <-> S-adenosyl-L-homocysteine + Protein N6,N6-dimethyl-L-lysine in the cytoplasm. S-adenosyl-L-methionine:cytochrome-c-L-lysine N6-methyltransferase (EC 2.1.1.354, 2.1.1.355, 2.1.1.59, 2.1.1.60), encoded by cluster_5814 or cluster_6869. Added from OtherAsp via addRxnsAndMets()
- oxygen + Retinoate + [Reduced NADPH---hemoprotein reductase] -> H2O + [Oxidized NADPH---hemoprotein reductase] + all-trans-18-Hydroxyretinoic acid in the cytoplasm. OtherAsp_R08390 (EC 1.14.14.-, 1.14.14.1), encoded by cluster_7828. Added from OtherAsp via addRxnsAndMets()
- 2 oxygen + 3 [Reduced NADPH---hemoprotein reductase] + Fumiquinazoline F <-> 2 H2O + 3 [Oxidized NADPH---hemoprotein reductase] + Fumiquinazoline F-indoline-2',3'-diol in the cytoplasm. OtherAsp_R12418 (EC 1.14.14.-), encoded by cluster_9035. Added from OtherAsp via addRxnsAndMets()
- oxygen + [Reduced NADPH---hemoprotein reductase] + Tryprostatin B <-> H2O + [Oxidized NADPH---hemoprotein reductase] + 6-Hydroxytryprostatin B in the cytoplasm. tryprostatin B,[reduced NADPH---hemoprotein reductase]:oxygen oxidoreductase (6-hydroxytryprostatin B-forming) (EC 1.14.14.118), encoded by cluster_10095. Added from OtherAsp via addRxnsAndMets()
- FADH2 + trans-hex-2-enoyl-CoA -> FAD + hexanoyl-CoA in the peroxisome. hexanoyl-CoA:electron-transfer flavoprotein 2,3-oxidoreductase (EC 1.3.3.6, 1.3.8.1, 1.3.8.5, 1.3.8.7), encoded by cluster_9603. Added from OtherAsp via addRxnsAndMets()
- NADH + oxygen + 1-Hydroxy-2-naphthoate -> CO2 + H2O + NAD(+) + Naphthalene-1,2-diol in the cytoplasm. 1-hydroxy-2-naphthoate,NADH:oxygen oxidoreductase (2-hydroxylating, decarboxylating) (EC 1.14.13.1, 1.14.13.135), encoded by cluster_4154. Added from OtherAsp via addRxnsAndMets()
- Acceptor + isobutyryl-CoA <-> Reduced acceptor + 2-Methylprop-2-enoyl-CoA in the peroxisome. 2-methylpropanoyl-CoA:(acceptor) 2,3-oxidoreductase (EC 1.3.8.1, 1.3.8.5, 1.3.8.7, 1.3.99.-), encoded by cluster_9603. Added from OtherAsp via addRxnsAndMets()
- Acceptor + (S)-2-Methylbutanoyl-CoA <-> Reduced acceptor + 2-methylcrotonoyl-CoA in the peroxisome. (S)-2-methylbutanoyl-CoA:acceptor 2,3-oxidoreductase (EC 1.3.8.1, 1.3.8.5, 1.3.8.7), encoded by cluster_9603. Added from OtherAsp via addRxnsAndMets()
- L-formylkynurenine + H2O -> formate + L-kynurenine in the cytoplasm. N-Formyl-L-kynurenine amidohydrolase (EC 3.5.1.9), encoded by cluster_12876. Added from OtherAsp via addRxnsAndMets()
- acetyl-CoA + 2n C00005 + 2n C00080 + n C00083 -> Long-chain fatty acid + (n+1) C00010 + 2n C00006 + n C00001 + n C00011 in the cytoplasm. acyl-CoA:malonyl-CoA C-acyltransferase(decarboxylating, oxoacyl- and enoyl-reducing and thioester-hydrolysing) (EC 2.3.1.85), encoded by cluster_115 or cluster_541 or cluster_94. Added from OtherAsp via addRxnsAndMets()
- NADPH + oxygen + Guaiacol -> formaldehyde + H2O + NADP(+) + Catechol in the cytoplasm. S-adenosyl-L-methionine:catechol O-methyltransferase (EC 2.1.1.6), encoded by cluster_9400. Added from niger via addRxnsAndMets()
- Catechol -> oxygen + cis,cis-Muconate in the cytoplasm. L_Tryptophan gap3, encoded by cluster_13016.
- cis,cis-Muconate -> Muconolactone in the cytoplasm. L_Tryptophan gap4, encoded by cluster_11391.
- Muconolactone -> 3-Oxoadipate enol-lactone in the cytoplasm. L_Tryptophan gap5, encoded by cluster_17315.
- H2O + 3-Oxoadipate enol-lactone -> 3-Oxoadipate in the cytoplasm. L_Tryptophan gap6, encoded by cluster_7045.
- 3-Oxoadipate [cytoplasm] -> 3-Oxoadipate [mitochondrion]. L_Tryptophan gap7, no gene assigned.
- 3-Oxoadipate + succinyl-CoA -> 3-Oxoadipyl-CoA + succinate in the mitochondrion. L_Tryptophan gap8, encoded by cluster_1445 or cluster_356.
- succinate + Ubiquinone <-> fumarate + ubiquinol in the mitochondrion. Succinate dehydrogenase (ubiquinone) (EC 1.3.5.1), encoded by cluster_16419. Added from niger via addRxnsAndMets()
- 3-Oxoadipyl-CoA + coenzyme A -> acetyl-CoA + succinyl-CoA in the mitochondrion. L_Tryptophan gap9, encoded by cluster_1212 or cluster_5014 or cluster_9581.
- FADH2 + trans-oct-2-enoyl-CoA -> FAD + octanoyl-CoA in the peroxisome. octanoyl-CoA:electron-transfer flavoprotein 2-oxidoreductase (EC 1.3.3.6, 1.3.8.7, 1.3.8.8, 1.3.99.-), encoded by cluster_9603. Added from OtherAsp via addRxnsAndMets()
- NADPH + (S)-1-pyrroline-5-carboxylate -> L-proline + NADP(+) in the cytoplasm. L-Proline:NADP+ 5-oxidoreductase (EC 1.5.1.2), encoded by cluster_12577. Added from OtherAsp via addRxnsAndMets()
- H2O + 5,6-EET <-> 5,6-DHET in the peroxisome. 5,6-EET hydrolase (EC 3.3.2.10), encoded by cluster_12028. Added from OtherAsp via addRxnsAndMets()
- FADH2 + trans-dec-2-enoyl-CoA -> FAD + decanoyl-CoA in the peroxisome. decanoyl-CoA:electron-transfer flavoprotein 2,3-oxidoreductase (EC 1.3.3.6, 1.3.8.7, 1.3.8.8, 1.3.99.-), encoded by cluster_9603. Added from OtherAsp via addRxnsAndMets()
- ATP + coenzyme A + Malonate <-> diphosphate + AMP + malonyl-CoA in the peroxisome. malonate:CoA ligase (AMP-forming) (EC 6.2.1.76), encoded by cluster_6574. Added from OtherAsp via addRxnsAndMets()
- crotonoyl-CoA + FADH2 -> FAD + butyryl-CoA in the peroxisome. butanoyl-CoA:electron-transfer flavoprotein 2,3-oxidoreductase (EC 1.3.3.6, 1.3.8.1, 1.3.8.7, 1.3.99.-), encoded by cluster_9603. Added from OtherAsp via addRxnsAndMets()
- ATP + coenzyme A + acetoacetate <-> diphosphate + acetoacetyl-CoA + AMP in the peroxisome. Acetoacetate:CoA ligase (AMP-forming) (EC 6.2.1.16), encoded by cluster_10493. Added from OtherAsp via addRxnsAndMets()
- malonyl-[acp] + Propanoyl-[acyl-carrier protein] -> CO2 + acyl-carrier protein + 3-oxopentanoyl-[acyl-carrier protein] in the cytoplasm. 3-oxoacyl-[acyl-carrier-protein] synthase (EC 2.3.1.41), encoded by cluster_8586. Added from niger via addRxnsAndMets()
- zymosterol <-> cholesta-7,24-dien-3?-ol in the cytoplasm. delta8,24-Cholestadien-3beta-ol delta7-delta8-isomerase (EC 5.3.3.5), encoded by cluster_15724. Added from OtherAsp via addRxnsAndMets()
- NADPH + oxygen + Retinoate -> H2O + NADP(+) + all-trans-5,6-Epoxyretinoic acid in the cytoplasm. OtherAsp_R08391 (EC 1.14.14.-, 1.14.14.1), encoded by cluster_7828. Added from OtherAsp via addRxnsAndMets()
- H2O + Cyanide -> formamide in the cytoplasm. Cyanide hydratase (EC 4.2.1.66), encoded by cluster_11902. Added from niger via addRxnsAndMets()
- FADH2 + trans-tetradec-2-enoyl-CoA -> FAD + myristoyl-CoA in the peroxisome. tetradecanoyl-CoA:electron-transfer flavoprotein 2,3-oxidoreductase (EC 1.3.3.6, 1.3.8.7, 1.3.8.8, 1.3.8.9), encoded by cluster_9603. Added from OtherAsp via addRxnsAndMets()
- FADH2 + 3-Methylcrotonyl-CoA -> FAD + 3-isovaleryl-CoA in the peroxisome. 3-methylbutanoyl-CoA:electron-transfer flavoprotein 2,3-oxidoreductase (EC 1.3.8.4, 1.3.8.7), encoded by cluster_9603. Added from OtherAsp via addRxnsAndMets()
- stearoyl-[acp] + malonyl-[acp] -> CO2 + acyl-carrier protein + 3-oxoeicosanoyl-[acyl-carrier protein] in the cytoplasm. 3-oxoacyl-[acyl-carrier-protein] synthase (EC 2.3.1.41), encoded by cluster_8586. Added from niger via addRxnsAndMets()
- 5-methyltetrahydrofolate + serotonin <-> tetrahydrofolate + 5-methoxytryptamine in the cytoplasm. serotonin O-methyltransferase (EC 2.1.1.-), encoded by cluster_8689. Added from fumigatus via addRxnsAndMets()
- FADH2 + trans-hexadec-2-enoyl-CoA -> FAD + palmitoyl-CoA in the peroxisome. palmitoyl-CoA:electron-transfer flavoprotein 2,3-oxidoreductase (EC 1.3.3.6, 1.3.8.7, 1.3.8.8, 1.3.8.9), encoded by cluster_9603. Added from OtherAsp via addRxnsAndMets()
- ATP [cytoplasm] + AMP [peroxisome] <-> AMP [cytoplasm] + ATP [peroxisome]. Adenine Nucleotide Transporter, encoded by cluster_12541. Added from niger via addRxnsAndMets()
- H2O + Formylanthranilate -> anthranilate + formate in the cytoplasm. N-Formylanthranilate amidohydrolase (EC 3.5.1.9), encoded by cluster_12876. Added from OtherAsp via addRxnsAndMets()
- anthranilate + NADPH + oxygen -> 2,3-Dihydroxybenzoate + NH3 + NADP(+) in the cytoplasm. L_Tryptophan gap1, encoded by cluster_7880.